Bacterial cellulose biosynthesis in Burkholderia puraquae

Class: Glycan metabolism. Proteins placed by automatic annotation (unreviewed entries).

Member: cellulose synthase (UDP-forming) (EC 2.4.1.12). Genes: B7G54_19585 (A0A1X1PFJ4)
  [(1->4)-beta-D-glucosyl](n) + UDP-alpha-D-glucose = [(1->4)-beta-D-glucosyl](n+1) + UDP + H(+) [RHEA:19929]
Other members. Genes: B7G54_19565 (A0A1X1PFA2), B7G54_19555 (A0A1X1PFG3)
